FMN biosynthesis in Sinorhizobium meliloti 1021

Class: Cofactor biosynthesis. Proteins placed by automatic annotation (unreviewed entries).

Sub-pathway: FMN from riboflavin (ATP route)
Step 1 of 1: riboflavin kinase (EC 2.7.1.26); FAD synthase (EC 2.7.7.2). Genes: ribF (SMc00909, Q92RR1)
  riboflavin + ATP = FMN + ADP + H(+) [RHEA:14357]
  FMN + ATP + H(+) = FAD + diphosphate [RHEA:17237]
